One subsystem of EMBL GEMs Ilumatobacter nonamiensis YM16 303, a genome-scale metabolic model of Ilumatobacter nonamiensis YM16 303: 20 reactions and 22 genes.
The model file names no subsystems; reactions are grouped by the subsystem or pathway that their identifiers have in BiGG, VMH, KEGG or MetaCyc, so a group may be only a fragment of its pathway.

- D-Erythrose 4-phosphate + H2O + Phosphoenolpyruvate => 2-Dehydro-3-deoxy-D-arabino-heptonate 7-phosphate + Phosphate in the cytosol. 3-deoxy-D-arabino-heptulosonate 7-phosphate synthetase (EC 2.5.1.54), encoded by WP_040495758.1.
- 2-Dehydro-3-deoxy-D-arabino-heptonate 7-phosphate => 3-Dehydroquinate + Phosphate in the cytosol. 3-dehydroquinate synthase (EC 4.2.3.4), encoded by WP_040492893.1.
- 3-Dehydroquinate => 3-Dehydroshikimate + H2O in the cytosol. 3-dehydroquinate dehydratase, irreversible (EC 4.2.1.10), encoded by WP_040496274.1.
- 3-Dehydroshikimate + H+ + NADPH <=> NADP+ + Shikimate in the cytosol. Shikimate dehydrogenase (EC 1.1.1.282), encoded by WP_040491683.1.
- ATP + Shikimate => ADP + H+ + Shikimate 5-phosphate in the cytosol. Shikimate kinase (EC 2.7.1.71), encoded by WP_040492892.1.
- Phosphoenolpyruvate + Shikimate 5-phosphate <=> 5-O-(1-Carboxyvinyl)-3-phosphoshikimate + Phosphate in the cytosol. 3-phosphoshikimate 1-carboxyvinyltransferase (EC 2.5.1.19), encoded by WP_040492977.1 or WP_083914561.1.
- 5-O-(1-Carboxyvinyl)-3-phosphoshikimate => Chorismate + Phosphate in the cytosol. Chorismate synthase (EC 4.2.3.5), encoded by WP_040492891.1.
- Chorismate + L-Glutamine => Anthranilate + L-Glutamate + H+ + Pyruvate in the cytosol. Anthranilate synthase (EC 4.1.3.27), encoded by WP_040493194.1 or WP_040495994.1 or (WP_040493194.1 and WP_040495994.1).
- Anthranilate + 5-Phospho-alpha-D-ribose 1-diphosphate => Diphosphate + N-(5-Phospho-D-ribosyl)anthranilate in the cytosol. Anthranilate phosphoribosyltransferase (EC 2.4.2.18), encoded by WP_040492388.1 or WP_040493194.1.
- N-(5-Phospho-D-ribosyl)anthranilate => 1-(2-Carboxyphenylamino)-1-deoxy-D-ribulose 5-phosphate in the cytosol. Phosphoribosylanthranilate isomerase (irreversible) (EC 5.3.1.24), encoded by WP_040491176.1.
- 1-(2-Carboxyphenylamino)-1-deoxy-D-ribulose 5-phosphate + H+ => C'-(3-Indolyl)-glycerol 3-phosphate + CO2 + H2O in the cytosol. Indole-3-glycerol-phosphate synthase (EC 4.1.1.48), encoded by WP_040491215.1.
- C'-(3-Indolyl)-glycerol 3-phosphate + L-Serine => Glyceraldehyde 3-phosphate + H2O + L-Tryptophan in the cytosol. Tryptophan synthase (indoleglycerol phosphate) (EC 4.2.1.20), encoded by (WP_040491172.1 and WP_040491253.1) or (WP_040491172.1 and WP_040494634.1).
- C'-(3-Indolyl)-glycerol 3-phosphate => Glyceraldehyde 3-phosphate + Indole in the cytosol. Tryptophan synthase (indoleglycerol phosphate) (EC 4.2.1.20), encoded by WP_040491172.1 or (WP_040491172.1 and WP_040491253.1).
- Indole + L-Serine => H2O + L-Tryptophan in the cytosol. Tryptophan synthase (indole) (EC 4.2.1.20), encoded by WP_040491253.1 or WP_040494634.1 or (WP_040491172.1 and WP_040491253.1).
- 2-Oxoglutarate + L-Phenylalanine <=> L-Glutamate + Phenylpyruvate in the cytosol. Phenylalanine transaminase (EC 2.6.1.9), encoded by WP_040496191.1 or WP_040496203.1 or WP_083914396.1 or WP_083915046.1.
- 2-Oxoglutarate + L-Tyrosine <=> 3-(4-Hydroxyphenyl)pyruvate + L-Glutamate in the cytosol. Tyrosine transaminase (EC 2.6.1.1, 2.6.1.5, 2.6.1.57), encoded by WP_040496203.1 or WP_083914396.1 or WP_083915046.1.
- CoA + Phenylpyruvate + Ferredoxin (oxidized form 4:2) <=> CO2 + H+ + Phenylacetyl-CoA + Ferredoxin (reduced form 4:2) in the cytosol. Indolepyruvate ferredoxin oxidoreductase (phenylpyvurate), no gene assigned.
- Chorismate => Prephenate in the cytosol. Chorismate mutase (EC 5.4.99.5), encoded by WP_040494846.1.
- NAD+ + Prephenate => 3-(4-Hydroxyphenyl)pyruvate + CO2 + NADH in the cytosol. Prephenate dehydrogenase (EC 1.3.1.12), encoded by WP_040494846.1 or WP_083914561.1.
- H+ + Prephenate => CO2 + H2O + Phenylpyruvate in the cytosol. Prephenate dehydratase (EC 4.2.1.91), encoded by WP_051063175.1.

Subsystem: Tyrosine, Tryptophan, and Phenylalanine Metabolism